Nutrient uptake > phosphorus assimilation > phosphate uptake > phosphate transporter (PHO1)
Oryza sativa ssp. japonica, MapMan bin assignment (PLAZA 5.0)

Identifier: 25.3.2.2
Parent bin: Nutrient uptake > phosphorus assimilation > phosphate uptake

Genes assigned to this bin (3):
- LOC4331090 (phosphate transporter PHO1-2-like)
- LOC4341088 (phosphate transporter PHO1-3-like)
- LOC9270401 (phosphate transporter PHO1-1-like)
